A KEGG organism pathway
Organism: Acetobacter oryzoeni (Prokaryotes > Bacteria > Alphaproteobacteria > Acetobacter)
Derived from the reference map by orthology, which does not show that the pathway is active here.

## Reaction sequence 1
Step 1: Phosphoenolpyruvate + D-Erythrose 4-phosphate => 2-Dehydro-3-deoxy-D-arabino-heptonate 7-phosphate. Phosphoenolpyruvate + D-Erythrose 4-phosphate + H2O <=> 2-Dehydro-3-deoxy-D-arabino-heptonate 7-phosphate + Orthophosphate (R01826, EC 2.5.1.54). Catalysed by 3-deoxy-7-phosphoheptulonate synthase: EOV40_008930.
Step 2: 2-Dehydro-3-deoxy-D-arabino-heptonate 7-phosphate => 3-Dehydroquinate. 2-Dehydro-3-deoxy-D-arabino-heptonate 7-phosphate <=> 3-Dehydroquinate + Orthophosphate (R03083, EC 4.2.3.4). Catalysed by shikimate kinase / 3-dehydroquinate synthase: EOV40_003680.
Step 3: 3-Dehydroquinate <=> 3-Dehydroshikimate. 3-Dehydroquinate <=> 3-Dehydroshikimate + H2O (R03084, EC 4.2.1.10). Catalysed by 3-dehydroquinate dehydratase II: aroQ (EOV40_012230).
Step 4: 3-Dehydroshikimate <=> Shikimate. Shikimate + NADP+ <=> 3-Dehydroshikimate + NADPH + H+ (R02413, EC 1.1.1.25). Catalysed by shikimate dehydrogenase: EOV40_003905.
Step 5: Shikimate => Shikimate 3-phosphate. ATP + Shikimate <=> ADP + Shikimate 3-phosphate (R02412, EC 2.7.1.71). Catalysed by shikimate kinase / 3-dehydroquinate synthase: EOV40_003680.
Step 6: Shikimate 3-phosphate <=> 5-O-(1-Carboxyvinyl)-3-phosphoshikimate. Phosphoenolpyruvate + Shikimate 3-phosphate <=> Orthophosphate + 5-O-(1-Carboxyvinyl)-3-phosphoshikimate (R03460, EC 2.5.1.19). Catalysed by 3-phosphoshikimate 1-carboxyvinyltransferase: aroA (EOV40_000510).
Step 7: 5-O-(1-Carboxyvinyl)-3-phosphoshikimate => Chorismate. 5-O-(1-Carboxyvinyl)-3-phosphoshikimate <=> Chorismate + Orthophosphate (R01714, EC 4.2.3.5). Catalysed by chorismate synthase: aroC (EOV40_005325).

## Reaction sequence 2
Step 1: Chorismate => Anthranilate. Chorismate + Ammonia <=> Anthranilate + Pyruvate + H2O (R00985, EC 4.1.3.27). Catalysed by anthranilate synthase component I: trpE (EOV40_005665); anthranilate synthase component II: EOV40_005660. Alternatively: Chorismate + L-Glutamine <=> Anthranilate + Pyruvate + L-Glutamate (R00986, EC 4.1.3.27). Catalysed by anthranilate synthase component I: trpE; anthranilate synthase component II: EOV40_005660.
Step 2: Anthranilate <=> N-(5-Phospho-D-ribosyl)anthranilate. N-(5-Phospho-D-ribosyl)anthranilate + Diphosphate <=> Anthranilate + 5-Phospho-alpha-D-ribose 1-diphosphate (R01073, EC 2.4.2.18). Catalysed by anthranilate phosphoribosyltransferase: trpD (EOV40_005655).
Step 3: N-(5-Phospho-D-ribosyl)anthranilate <=> 1-(2-Carboxyphenylamino)-1-deoxy-D-ribulose 5-phosphate (R03509, EC 5.3.1.24). Catalysed by phosphoribosylanthranilate isomerase: EOV40_010415.
Step 4: 1-(2-Carboxyphenylamino)-1-deoxy-D-ribulose 5-phosphate <=> Indoleglycerol phosphate. 1-(2-Carboxyphenylamino)-1-deoxy-D-ribulose 5-phosphate <=> Indoleglycerol phosphate + CO2 + H2O (R03508, EC 4.1.1.48). Catalysed by indole-3-glycerol phosphate synthase: trpC (EOV40_005650).
Step 5: Indoleglycerol phosphate <=> L-Tryptophan. L-Serine + Indoleglycerol phosphate <=> L-Tryptophan + D-Glyceraldehyde 3-phosphate + H2O (R02722, EC 4.2.1.20). Catalysed by tryptophan synthase alpha chain: EOV40_001585; tryptophan synthase beta chain: trpB (EOV40_001580).

## Reaction sequence 3
Step 1: Chorismate <=> Prephenate (R01715, EC 5.4.99.5). Catalysed by chorismate mutase: EOV40_004905.
Step 2: Prephenate => Phenylpyruvate. Prephenate <=> Phenylpyruvate + H2O + CO2 (R01373, EC 4.2.1.51). Catalysed by prephenate dehydratase: EOV40_005485.
Step 3: Phenylpyruvate <=> L-Phenylalanine. L-Phenylalanine + 2-Oxoglutarate <=> Phenylpyruvate + L-Glutamate (R00694, EC 2.6.1.1, 2.6.1.9). Catalysed by aspartate aminotransferase: EOV40_009125, EOV40_009130, EOV40_009570; histidinol-phosphate aminotransferase: EOV40_010875.

## Further reactions
  Prephenate <=> 3-(4-Hydroxyphenyl)pyruvate. Prephenate + NAD+ <=> 3-(4-Hydroxyphenyl)pyruvate + CO2 + NADH + H+ (R01728, EC 1.3.1.12). Catalysed by cyclohexadieny/prephenate dehydrogenase: EOV40_001075.
  3-(4-Hydroxyphenyl)pyruvate <=> L-Tyrosine. L-Tyrosine + 2-Oxoglutarate <=> 3-(4-Hydroxyphenyl)pyruvate + L-Glutamate (R00734, EC 2.6.1.1, 2.6.1.9). Catalysed by aspartate aminotransferase: EOV40_009125, EOV40_009130, EOV40_009570; histidinol-phosphate aminotransferase: EOV40_010875.
  L-Arogenate => L-Tyrosine. L-Arogenate + NAD+ <=> L-Tyrosine + CO2 + NADH + H+ (R00732, EC 1.3.1.43). Catalysed by cyclohexadieny/prephenate dehydrogenase: EOV40_001075.
  L-Arogenate => L-Phenylalanine. L-Arogenate <=> L-Phenylalanine + H2O + CO2 (R00691, EC 4.2.1.51). Catalysed by prephenate dehydratase: EOV40_005485.
  Shikimate <=> 3-Dehydroshikimate. Shikimate + PQQ <=> 3-Dehydroshikimate + PQQH2 (R02415, EC 1.1.5.8). Catalysed by quinate dehydrogenase (quinone): EOV40_010350.
  Indoleglycerol phosphate <=> Indole. Indoleglycerol phosphate <=> Indole + D-Glyceraldehyde 3-phosphate (R02340, EC 4.2.1.20). Catalysed by tryptophan synthase alpha chain: EOV40_001585; tryptophan synthase beta chain: trpB.
  Indole => L-Tryptophan. L-Serine + Indole <=> L-Tryptophan + H2O (R00674, EC 4.2.1.20). Catalysed by tryptophan synthase alpha chain: EOV40_001585; tryptophan synthase beta chain: trpB.
  Quinate <=> 3-Dehydroquinate. Quinate + PQQ <=> PQQH2 + 3-Dehydroquinate (R01873, EC 1.1.5.8). Catalysed by quinate dehydrogenase (quinone): EOV40_010350.

Name of this pathway: Phenylalanine, tyrosine and tryptophan biosynthesis - Acetobacter oryzoeni
KEGG pathway aoy00400
Class: Metabolism > Amino acid metabolism

## Modules complete in this genome
  Shikimate pathway, phosphoenolpyruvate + erythrose-4P => chorismate (M00022)
  Tryptophan biosynthesis, chorismate => tryptophan (M00023)
